MapMan bin: RNA processing > organelle machinery > pre-mRNA splicing
Species: Panicum hallii
Database: MapMan bin assignment (PLAZA 5.0)
Identifier: 16.11.4
Parent bin: RNA processing > organelle machinery
Child terms with annotated genes: RNA processing > organelle machinery > pre-mRNA splicing > plastidial RNA splicing (20); RNA processing > organelle machinery > pre-mRNA splicing > mitochondrial RNA splicing (24)

RNA processing > organelle machinery > pre-mRNA splicing > plastidial RNA splicing (20):
Pahal.1G131100, Pahal.1G274000, Pahal.1G361600, Pahal.1G385400, Pahal.2G402900, Pahal.3G174500, Pahal.3G192400, Pahal.3G286000, Pahal.3G359400, Pahal.5G118500, Pahal.5G196100, Pahal.5G305500, Pahal.5G384100, Pahal.5G462300, Pahal.6G167600, Pahal.6G267400, Pahal.7G181500, Pahal.8G220800, Pahal.9G025100, Pahal.9G306750

RNA processing > organelle machinery > pre-mRNA splicing > mitochondrial RNA splicing (24):
- Pahal.1G347200
- Pahal.5G204400
- Pahal.1G423600
- Pahal.5G203950
- Pahal.8G178550
- Pahal.6G051400
- Pahal.3G116300
- Pahal.2G051800
- Pahal.6G057500
- Pahal.3G495000
- Pahal.4G119700
- Pahal.5G489600
- Pahal.2G366800
- Pahal.5G204700
- Pahal.9G467800
- Pahal.9G378500
- Pahal.1G093500
- Pahal.9G060100
- Pahal.4G075300
- Pahal.1G113700
- Pahal.2G343600
- Pahal.2G023800
- Pahal.4G030800
- Pahal.4G058100
